Organism: Pseudomonas guineae. Proteins placed by automatic annotation (unreviewed entries).

Sub-pathway: dimethylallyl diphosphate from (2E)-4-hydroxy-3-methylbutenyl diphosphate
Step 1 of 1: 4-hydroxy-3-methylbut-2-enyl diphosphate reductase (EC 1.17.7.4). Genes: ispH (SAMN05216206_0907, A0A1I3EC43)
  dimethylallyl diphosphate + 2 oxidized [2Fe-2S]-[ferredoxin] + H2O = (2E)-4-hydroxy-3-methylbut-2-enyl diphosphate + 2 reduced [2Fe-2S]-[ferredoxin] + 2 H(+) [RHEA:24825]
  isopentenyl diphosphate + 2 oxidized [2Fe-2S]-[ferredoxin] + H2O = (2E)-4-hydroxy-3-methylbut-2-enyl diphosphate + 2 reduced [2Fe-2S]-[ferredoxin] + 2 H(+) [RHEA:24488]

Pathway: dimethylallyl diphosphate biosynthesis (isoprenoid biosynthesis) in Pseudomonas guineae.
